Organism: Streptomyces tsukubensis NRRL18488. Proteins placed by automatic annotation (unreviewed entries).

Member: N-acetylmuramic acid 6-phosphate etherase (EC 4.2.1.126). Genes: murQ (STSU_020215, A0A7G3UFE5)
  N-acetyl-D-muramate 6-phosphate + H2O = N-acetyl-D-glucosamine 6-phosphate + (R)-lactate [RHEA:26410]

Pathway: N-acetylmuramate degradation (amino-sugar metabolism) in Streptomyces tsukubensis NRRL18488.
